Pathway: Glycerolipid metabolism - Idiomarina piscisalsi
KEGG pathway ipi00561
Organism: Idiomarina piscisalsi (Prokaryotes > Bacteria > other Gammaproteobacteria > Idiomarina)
Projected from a reference pathway through KEGG orthologs, so not all of it need apply to this organism.
Class: Metabolism > Lipid metabolism

Reactions
- 1-Acyl-sn-glycerol 3-phosphate => Phosphatidate. Phosphatidate + CoA <=> 1-Acyl-sn-glycerol 3-phosphate + Acyl-CoA (R02241, EC 2.3.1.51). Catalysed by 1-acyl-sn-glycerol-3-phosphate acyltransferase: CEW91_03265.
- Acyl phosphate + sn-Glycerol 3-phosphate => 1-Acyl-sn-glycerol 3-phosphate. Acyl phosphate + sn-Glycerol 3-phosphate <=> 1-Acyl-sn-glycerol 3-phosphate + Orthophosphate (R12241, EC 2.3.1.275). Catalysed by acyl phosphate:glycerol-3-phosphate acyltransferase: CEW91_03180.
- 1,2-Diacyl-sn-glycerol => Phosphatidate. ATP + 1,2-Diacyl-sn-glycerol <=> ADP + Phosphatidate (R02240, EC 2.7.1.107). Catalysed by diacylglycerol kinase (ATP): CEW91_04850.
- 1,2-Diacyl-sn-glycerol => 1,2-Diacyl-3-alpha-D-glucosyl-sn-glycerol. UDP-glucose + 1,2-Diacyl-sn-glycerol <=> UDP + 1,2-Diacyl-3-alpha-D-glucosyl-sn-glycerol (R10850, EC 2.4.1.337). Catalysed by 1,2-diacylglycerol 3-alpha-glucosyltransferase: CEW91_11835.
- D-Glyceraldehyde <=> D-Glycerate. D-Glyceraldehyde + NAD+ + H2O <=> D-Glycerate + NADH + H+ (R01752, EC 1.2.1.3). Catalysed by aldehyde dehydrogenase (NAD+): CEW91_03065.
- Glycerol <=> D-Glyceraldehyde. Glycerol + NADP+ <=> D-Glyceraldehyde + NADPH + H+ (R01041, EC 1.1.1.2). Catalysed by alcohol dehydrogenase (NADP+): CEW91_05560.
- Acyl-[acyl-carrier protein] => Acyl phosphate. Acyl-[acyl-carrier protein] + Orthophosphate <=> Acyl phosphate + Acyl-carrier protein (R12240, EC 2.3.1.274). Catalysed by phosphate acyltransferase: CEW91_06005.
